Aminoacyl-tRNA biosynthesis - Candida albicans
KEGG pathway cal00970
Organism: Candida albicans (Eukaryotes > Fungi > Ascomycetes > Pichiomycetes)
Derived from the reference map by orthology, which does not show that the pathway is active here.
Class: Genetic Information Processing > Translation

[Reactions]
  L-Tyrosine => L-Tyrosyl-tRNA(Tyr). ATP + L-Tyrosine + tRNA(Tyr) <=> AMP + Diphosphate + L-Tyrosyl-tRNA(Tyr) (R02918, EC 6.1.1.1). Catalysed by tyrosyl-tRNA synthetase: TYS1 (CAALFM_C402980WA), CaO19.109 (CAALFM_C601050WA).
  L-Alanine => L-Alanyl-tRNA. ATP + L-Alanine + tRNA(Ala) <=> AMP + Diphosphate + L-Alanyl-tRNA (R03038, EC 6.1.1.7). Catalysed by alanyl-tRNA synthetase: ALA1 (CAALFM_C603720WA).
  L-Arginine => L-Arginyl-tRNA(Arg). ATP + L-Arginine + tRNA(Arg) <=> AMP + Diphosphate + L-Arginyl-tRNA(Arg) (R03646, EC 6.1.1.19). Catalysed by arginyl-tRNA synthetase: CaO19.3341 (CAALFM_C101530CA).
  L-Asparagine => L-Asparaginyl-tRNA(Asn). ATP + L-Asparagine + tRNA(Asn) <=> AMP + Diphosphate + L-Asparaginyl-tRNA(Asn) (R03648, EC 6.1.1.22). Catalysed by asparaginyl-tRNA synthetase: CaO19.6698 (CAALFM_C703640CA), DED81 (CAALFM_C703670WA).
  L-Asparaginyl-tRNA(Asn) => L-Aspartyl-tRNA(Asn). L-Asparaginyl-tRNA(Asn) + L-Glutamate + Orthophosphate + ADP <=> L-Aspartyl-tRNA(Asn) + L-Glutamine + ATP + H2O (R04212, EC 6.3.5.6). Catalysed by aspartyl-tRNA(Asn)/glutamyl-tRNA(Gln) amidotransferase subunit A: CaO19.3956 (CAALFM_C504710WA); aspartyl-tRNA(Asn)/glutamyl-tRNA(Gln) amidotransferase subunit B: CaO19.2494 (CAALFM_C105610WA).
  L-Cysteine => L-Cysteinyl-tRNA(Cys). ATP + L-Cysteine + tRNA(Cys) <=> AMP + Diphosphate + L-Cysteinyl-tRNA(Cys) (R03650, EC 6.1.1.16). Catalysed by cysteinyl-tRNA synthetase: CaO19.4931 (CAALFM_C113030CA).
  L-Glutamine => Glutaminyl-tRNA. ATP + L-Glutamine + tRNA(Gln) <=> AMP + Diphosphate + Glutaminyl-tRNA (R03652, EC 6.1.1.18). Catalysed by glutaminyl-tRNA synthetase: GLN4 (CAALFM_C700550CA).
  Glutaminyl-tRNA => L-Glutamyl-tRNA(Gln). Glutaminyl-tRNA + L-Glutamate + Orthophosphate + ADP <=> L-Glutamyl-tRNA(Gln) + L-Glutamine + ATP + H2O (R03905, EC 6.3.5.7). Catalysed by aspartyl-tRNA(Asn)/glutamyl-tRNA(Gln) amidotransferase subunit A: CaO19.3956; aspartyl-tRNA(Asn)/glutamyl-tRNA(Gln) amidotransferase subunit B: CaO19.2494; glutamyl-tRNA(Gln) amidotransferase subunit F: CaO19.4092 (CAALFM_C209310CA).
  Glycine => Glycyl-tRNA(Gly). ATP + Glycine + tRNA(Gly) <=> AMP + Diphosphate + Glycyl-tRNA(Gly) (R03654, EC 6.1.1.14). Catalysed by glycyl-tRNA synthetase: GRS1 (CAALFM_C105290WA).
  L-Histidine => L-Histidyl-tRNA(His). ATP + L-Histidine + tRNA(His) <=> AMP + Diphosphate + L-Histidyl-tRNA(His) (R03655, EC 6.1.1.21). Catalysed by histidyl-tRNA synthetase: HTS1 (CAALFM_C505490CA).
  L-Isoleucine => L-Isoleucyl-tRNA(Ile). ATP + L-Isoleucine + tRNA(Ile) <=> AMP + Diphosphate + L-Isoleucyl-tRNA(Ile) (R03656, EC 6.1.1.5). Catalysed by isoleucyl-tRNA synthetase: ILS1 (CAALFM_C604520WA), CaO19.2382 (CAALFM_CR03400WA).
  L-Leucine => L-Leucyl-tRNA. ATP + L-Leucine + tRNA(Leu) <=> AMP + Diphosphate + L-Leucyl-tRNA (R03657, EC 6.1.1.4). Catalysed by leucyl-tRNA synthetase: NAM2 (CAALFM_C603450CA), CDC60 (CAALFM_CR01690CA).
  L-Lysine => L-Lysyl-tRNA. ATP + L-Lysine + tRNA(Lys) <=> AMP + Diphosphate + L-Lysyl-tRNA (R03658, EC 6.1.1.6). Catalysed by lysyl-tRNA synthetase, class II: KRS1 (CAALFM_C307410CA), MSK1 (CAALFM_C701870WA).
  L-Methionine => L-Methionyl-tRNA. ATP + L-Methionine + tRNA(Met) <=> AMP + Diphosphate + L-Methionyl-tRNA (R03659, EC 6.1.1.10). Catalysed by methionyl-tRNA synthetase: MSM1 (CAALFM_C504650CA), MES1 (CAALFM_C504700CA).
  L-Methionyl-tRNA + 10-Formyltetrahydrofolate <=> Tetrahydrofolate + N-Formylmethionyl-tRNA (R03940, EC 2.1.2.9). Catalysed by methionyl-tRNA formyltransferase: FMT1 (CAALFM_C406070CA).
  L-Phenylalanine => L-Phenylalanyl-tRNA(Phe). ATP + L-Phenylalanine + tRNA(Phe) <=> AMP + Diphosphate + L-Phenylalanyl-tRNA(Phe) (R03660, EC 6.1.1.20). Catalysed by phenylalanyl-tRNA synthetase alpha chain: FRS2 (CAALFM_C102710WA), MSF1 (CAALFM_C200850WA); phenylalanyl-tRNA synthetase beta chain: FRS1 (CAALFM_CR01760CA).
  L-Proline => L-Prolyl-tRNA(Pro). ATP + L-Proline + tRNA(Pro) <=> AMP + Diphosphate + L-Prolyl-tRNA(Pro) (R03661, EC 6.1.1.15). Catalysed by prolyl-tRNA synthetase: CaO19.6701 (CAALFM_C703660CA), PRS (CAALFM_CR01480WA).
  L-Serine => L-Seryl-tRNA(Ser). ATP + L-Serine + tRNA(Ser) <=> AMP + Diphosphate + L-Seryl-tRNA(Ser) (R03662, EC 6.1.1.11). Catalysed by seryl-tRNA synthetase: SES1 (CAALFM_C302780WA), CaO19.1201 (CAALFM_C600390WA).
  L-Threonine => L-Threonyl-tRNA(Thr). ATP + L-Threonine + tRNA(Thr) <=> AMP + Diphosphate + L-Threonyl-tRNA(Thr) (R03663, EC 6.1.1.3). Catalysed by threonyl-tRNA synthetase: MST1 (CAALFM_C102930CA), THS1 (CAALFM_C500110CA).
  L-Tryptophan => L-Tryptophanyl-tRNA(Trp). ATP + L-Tryptophan + tRNA(Trp) <=> AMP + Diphosphate + L-Tryptophanyl-tRNA(Trp) (R03664, EC 6.1.1.2). Catalysed by tryptophanyl-tRNA synthetase: WRS1 (CAALFM_C112380CA), MSW1 (CAALFM_C502770WA).
  L-Valine => L-Valyl-tRNA(Val). ATP + L-Valine + tRNA(Val) <=> AMP + Diphosphate + L-Valyl-tRNA(Val) (R03665, EC 6.1.1.9). Catalysed by valyl-tRNA synthetase: VAS1 (CAALFM_C206640CA).
  L-Aspartate => L-Aspartyl-tRNA(Asp). tRNA(Asp) + L-Aspartate + ATP <=> L-Aspartyl-tRNA(Asp) + Diphosphate + AMP (R05577, EC 6.1.1.12). Catalysed by aspartyl-tRNA synthetase: CaO19.4478 (CAALFM_C104030WA); aspartyl-tRNA synthetase: DPS1-1 (CAALFM_CR03170WA).
  L-Glutamate => L-Glutamyl-tRNA(Glu). tRNA(Glu) + L-Glutamate + ATP <=> L-Glutamyl-tRNA(Glu) + Diphosphate + AMP (R05578, EC 6.1.1.17). Catalysed by glutamyl-tRNA synthetase: GUS1 (CAALFM_C700620WA), CaO19.2415 (CAALFM_CR03110WA).
  L-Serine => L-Seryl-tRNA(Sec). ATP + L-Serine + tRNA(Sec) <=> AMP + Diphosphate + L-Seryl-tRNA(Sec) (R08218, EC 6.1.1.11). Catalysed by seryl-tRNA synthetase: SES1, CaO19.1201.

[Other genes on the map]
  CaalfMt18: tRNA-Ala [K14218]
  CaalfMt30: tRNA-Arg [K14219]
  CaalfMt34: tRNA-Arg [K14219]
  CaalfMt19: tRNA-Asn [K14220]
  CaalfMt37: tRNA-Asp [K14221]
  CaalfMt28: tRNA-Cys [K14222]
  CaalfMt36: tRNA-Gln [K14223]
  CaalfMt25: tRNA-Glu [K14224]
  CaalfMt42: tRNA-Glu [K14224]
  CaalfMt29: tRNA-Gly [K14225]
  CaalfMt23: tRNA-His [K14226]
  CaalfMt44: tRNA-His [K14226]
  CaalfMt26: tRNA-Ile [K14227]
  CaalfMt21: tRNA-Leu [K14228]
  CaalfMt40: tRNA-Leu [K14228]
  CaalfMt46: tRNA-Leu [K14228]
  CaalfMt20: tRNA-Lys [K14229]
  CaalfMt47: tRNA-Lys [K14229]
  CaalfMt35: tRNA-Met [K14230]
  CaalfMt41: tRNA-Met [K14230]
  CaalfMt33: tRNA-Phe [K14231]
  CaalfMt27: tRNA-Pro [K14232]
  CaalfMt38: tRNA-Ser [K14233]
  CaalfMt39: tRNA-Ser [K14233]
  CaalfMt24: tRNA-Thr [K14234]
  CaalfMt43: tRNA-Thr [K14234]
  CaalfMt22: tRNA-Tyr [K14236]
  CaalfMt45: tRNA-Tyr [K14236]
  CaalfMt31: tRNA-Val [K14237]
  CaalfMt32: tRNA-Trp [K14238]
